L-histidine biosynthesis in Aquicella lusitana

Class: Amino-acid biosynthesis. Proteins placed by automatic annotation (unreviewed entries).

Sub-pathway: L-histidine from 5-phospho-alpha-D-ribose 1-diphosphate
Step 7 of 9: histidinol-phosphate transaminase (EC 2.6.1.9). Genes: hisC (C8D86_11081, A0A370GJG8)
  L-histidinol phosphate + 2-oxoglutarate = 3-(imidazol-4-yl)-2-oxopropyl phosphate + L-glutamate [RHEA:23744]
